ROS detoxification in Alistipes onderdonkii ERR1022461
Subsystem of AGORA2 Alistipes onderdonkii ERR1022461, a genome-scale metabolic model of Alistipes onderdonkii ERR1022461, version 2.01. It holds 3 reactions and 5 genes.

reaction | equation | compartment | EC | gene rule | PMID
Superoxide Dismutase | 2 H+ + 2 superoxide → Hydrogen peroxide + O2 | cytosol | 1.15.1.1 | ERR1022461.contigs.RAST.CDS.1703 | -
hydrogen peroxide reductase (thioredoxin) | Hydrogen peroxide + Reduced thioredoxin → 2 H2O + Oxidized thioredoxin | cytosol | 1.11.1.7 | ERR1022461.contigs.RAST.CDS.535 or ERR1022461.contigs.RAST.CDS.1594 or ERR1022461.contigs.RAST.CDS.833 | -
Hydrogen-Peroxide:Hydrogen-Peroxide Oxidoreductase Ec:1.11.1.6 | 2 Hydrogen peroxide → 2 H2O + O2 | cytosol | 1.11.1.6 | ERR1022461.contigs.RAST.CDS.2360 | -